L-threonine degradation via oxydo-reductase pathway in Formosa sediminum

Class: Amino-acid degradation. Proteins placed by automatic annotation (unreviewed entries).

Sub-pathway: glycine from L-threonine
Step 2 of 2: glycine C-acetyltransferase (EC 2.3.1.29). Genes: kbl (FNB79_14870, A0A516GUK8)
  glycine + acetyl-CoA = (2S)-2-amino-3-oxobutanoate + CoA [RHEA:20736]
